PlantSEED subsystem: Chorismate biosynthesis

Organism: Linum usitatissimum. PlantSEED functional roles with their genes and reactions; genes were assigned by protein similarity to curated Arabidopsis enzymes.

2-keto-3-deoxy-D-arabino-heptulosonate-7-phosphate synthase II (EC 2.5.1.54)
  genes: Lus10001002, Lus10011022, Lus10000636, Lus10023152, Lus10035923, Lus10025739
  H2O + Phosphoenolpyruvate + D-Erythrose4-phosphate => Phosphate + DAHP
3-dehydroquinate synthase (EC 4.2.3.4)
  genes: Lus10041882, Lus10028429
  DAHP => Phosphate + 5-Dehydroquinate
3-dehydroquinate dehydratase I (EC 4.2.1.10)
  genes: Lus10012797, Lus10033981, Lus10001725, Lus10040908, Lus10004130
  5-Dehydroquinate <=> H2O + 3-Dehydroshikimate
Shikimate 5-dehydrogenase I alpha (EC 1.1.1.25)
  genes: Lus10012797, Lus10033981, Lus10001725, Lus10040908, Lus10004130
  NADP + Shikimate <=> NADPH + H+ + 3-Dehydroshikimate
Shikimate kinase I (EC 2.7.1.71)
  genes: Lus10036626, Lus10035843
  ATP + Shikimate <=> ADP + H+ + 3-phosphoshikimate
5-Enolpyruvylshikimate-3-phosphate synthase (EC 2.5.1.19)
  genes: Lus10030282, Lus10000788
  Phosphoenolpyruvate + 3-phosphoshikimate <=> Phosphate + 5-O--1-Carboxyvinyl-3-phosphoshikimate
Chorismate synthase (EC 4.2.3.5)
  genes: Lus10036738, Lus10037189
  5-O--1-Carboxyvinyl-3-phosphoshikimate => Phosphate + Chorismate

Class: Amino acids

MetaCyc pathways covered: chorismate biosynthesis I; chorismate biosynthesis from 3-dehydroquinate